# Cell wall organisation > cutin and suberin > cuticular lipid formation > alkane-forming pathway > CER1-CER3 alkane-forming complex > aldehyde-generating component CER3

Organism: Tripterygium wilfordii
Source: MapMan bin assignment (PLAZA 5.0)

Genes assigned to this bin (2):
- TWI34G1916
- TWI63G0286

Identifier: 21.9.1.7.1.2
Parent bin: Cell wall organisation > cutin and suberin > cuticular lipid formation > alkane-forming pathway > CER1-CER3 alkane-forming complex
